Lipid IV(A) biosynthesis in Aquisalinus flavus

Class: Glycolipid biosynthesis. Proteins placed by automatic annotation (unreviewed entries).

Sub-pathway: lipid IV(A) from (3R)-3-hydroxytetradecanoyl-[acyl-carrier-protein] and UDP-N-acetyl-alpha-D-glucosamine
Step 1 of 6: acyl-[acyl-carrier-protein]--UDP-N-acetylglucosamine O-acyltransferase (EC 2.3.1.129). Genes: lpxA (GCM10011342_11200, A0A8J2V542)
  a (3R)-hydroxyacyl-[ACP] + UDP-N-acetyl-alpha-D-glucosamine = a UDP-3-O-[(3R)-3-hydroxyacyl]-N-acetyl-alpha-D-glucosamine + holo-[ACP] [RHEA:67812]
Step 2 of 6: UDP-3-O-acyl-N-acetylglucosamine deacetylase (EC 3.5.1.108). Genes: lpxC (GCM10011342_06180, A0A8J2Y5N4)
  a UDP-3-O-[(3R)-3-hydroxyacyl]-N-acetyl-alpha-D-glucosamine + H2O = a UDP-3-O-[(3R)-3-hydroxyacyl]-alpha-D-glucosamine + acetate [RHEA:67816]
Step 6 of 6: tetraacyldisaccharide 4'-kinase (EC 2.7.1.130). Genes: lpxK (GCM10011342_28820, A0A8J2V3P9)
  a lipid A disaccharide + ATP = a lipid IVA + ADP + H(+) [RHEA:67840]
